MapMan bin: Protein biosynthesis > ribosome biogenesis > large ribosomal subunit (LSU) > LSU proteome > component RPL5
Species: Marchantia polymorpha
Database: MapMan bin assignment (PLAZA 5.0)
Identifier: 17.1.2.1.3
Parent bin: Protein biosynthesis > ribosome biogenesis > large ribosomal subunit (LSU) > LSU proteome

Genes assigned to this bin (2):
- Mapoly0054s0045
- Mapoly0314s0004
